Organism: Coffea canephora
Source: MapMan bin assignment (PLAZA 5.0)

Genes assigned to this bin (1):
- Cc00_g23930

MapMan bin: RNA biosynthesis > RNA polymerase II-dependent transcription > transcription co-activation > MEDIATOR complex > head module > component MED6
Identifier: 15.3.4.4.1.1
Parent bin: RNA biosynthesis > RNA polymerase II-dependent transcription > transcription co-activation > MEDIATOR complex > head module
